Pathway: Exopolysaccharide biosynthesis - Chitinophaga sp. MD30
KEGG pathway chim00543
Organism: Chitinophaga sp. MD30 (Prokaryotes > Bacteria > Bacteroidota > Chitinophaga)
Derived from the reference map by orthology, which does not show that the pathway is active here.
Class: Metabolism > Glycan biosynthesis and metabolism

[Genes]
  CK934_07510: membrane-bound O-acyltransferase family protein [K19294]
  CK934_07980: serine acetyltransferase [K00640; EC 2.3.1.30]
  CK934_12710: serine acetyltransferase [K00640; EC 2.3.1.30]
